Organism: Desulfurispirillum indicum S5, genome GCF_000177635.2 (Other_Bacteria); 3 of 5 orthologous groups of one pathway present.

- XapA, Purine nucleoside phosphorylase (COG0005; EC 2.4.2.1): SELIN_RS00255 (WP_013504700.1, 285 aa)
  (1) a purine D-ribonucleoside + phosphate = a purine nucleobase + alpha-D-ribose 1-phosphate. (2) a purine 2'-deoxy-D-ribonucleoside + phosphate = a purine nucleobase + 2-deoxy-alpha-D-ribose 1-phosphate
- Apt, Adenine/guanine phosphoribosyltransferases (COG0503; EC 2.4.2.7): SELIN_RS06200 (WP_013505810.1, 174 aa)
  AMP + diphosphate = 5-phospho-alpha-D-ribose 1-diphosphate + adenine
- HptA, Hypoxanthine-guanine phosphoribosyltransferase (COG0634; EC 2.4.2.8): SELIN_RS12000 (WP_013506913.1, 178 aa)
  IMP + diphosphate = hypoxanthine + 5-phospho-alpha-D-ribose 1-diphosphate
Not found in this genome: DeoD (COG0813), Hpt1 (COG2236)

Pathway or system: Purine salvage.
